MapMan bin: Protein homeostasis > ubiquitin-proteasome system > ubiquitin-fold protein conjugation > Cullin-based ubiquitylation complexes > CUL4-DDB1 E3 ubiquitin ligase complexes > substrate adaptor activities
Species: Ceratophyllum demersum
Database: MapMan bin assignment (PLAZA 5.0)
Identifier: 19.2.2.8.3.4
Parent bin: Protein homeostasis > ubiquitin-proteasome system > ubiquitin-fold protein conjugation > Cullin-based ubiquitylation complexes > CUL4-DDB1 E3 ubiquitin ligase complexes
Child terms with annotated genes: Protein homeostasis > ubiquitin-proteasome system > ubiquitin-fold protein conjugation > Cullin-based ubiquitylation complexes > CUL4-DDB1 E3 ubiquitin ligase complexes > substrate adaptor activities > substrate adaptor (OZS3) (1); Protein homeostasis > ubiquitin-proteasome system > ubiquitin-fold protein conjugation > Cullin-based ubiquitylation complexes > CUL4-DDB1 E3 ubiquitin ligase complexes > substrate adaptor activities > substrate adaptor (ABD1) (4); Protein homeostasis > ubiquitin-proteasome system > ubiquitin-fold protein conjugation > Cullin-based ubiquitylation complexes > CUL4-DDB1 E3 ubiquitin ligase complexes > substrate adaptor activities > substrate adaptor (ASG2) (2); Protein homeostasis > ubiquitin-proteasome system > ubiquitin-fold protein conjugation > Cullin-based ubiquitylation complexes > CUL4-DDB1 E3 ubiquitin ligase complexes > substrate adaptor activities > COP1-SPA substrate adaptor subcomplex (5)

Protein homeostasis > ubiquitin-proteasome system > ubiquitin-fold protein conjugation > Cullin-based ubiquitylation complexes > CUL4-DDB1 E3 ubiquitin ligase complexes > substrate adaptor activities > substrate adaptor (OZS3) (1):
CDE02G0751

Protein homeostasis > ubiquitin-proteasome system > ubiquitin-fold protein conjugation > Cullin-based ubiquitylation complexes > CUL4-DDB1 E3 ubiquitin ligase complexes > substrate adaptor activities > substrate adaptor (ABD1) (4):
- CDE02G2529
- CDE02G4032
- CDE04G2778
- CDE09G0215

Protein homeostasis > ubiquitin-proteasome system > ubiquitin-fold protein conjugation > Cullin-based ubiquitylation complexes > CUL4-DDB1 E3 ubiquitin ligase complexes > substrate adaptor activities > substrate adaptor (ASG2) (2):
- CDE10G0373
- CDE10G1141

Protein homeostasis > ubiquitin-proteasome system > ubiquitin-fold protein conjugation > Cullin-based ubiquitylation complexes > CUL4-DDB1 E3 ubiquitin ligase complexes > substrate adaptor activities > COP1-SPA substrate adaptor subcomplex (5):
- CDE02G1529
- CDE04G2061
- CDE03G0436
- CDE03G0300
- CDE07G0527
